MapMan bin: RNA biosynthesis > RNA polymerase II-dependent transcription > phosphorylation/dephosphorylation
Species: Arabidopsis thaliana
Database: MapMan bin assignment (Mercator4 X4, Ensembl Plants 39)
Identifier: 15.3.1
Parent bin: RNA biosynthesis > RNA polymerase II-dependent transcription
Child terms with annotated genes: RNA biosynthesis > RNA polymerase II-dependent transcription > phosphorylation/dephosphorylation > polymerase-II kinase complex (CTDK-I) (3); RNA biosynthesis > RNA polymerase II-dependent transcription > phosphorylation/dephosphorylation > polymerase-II phosphatase (Fcp1) (1)

RNA biosynthesis > RNA polymerase II-dependent transcription > phosphorylation/dephosphorylation > polymerase-II kinase complex (CTDK-I) (3):
CYCT1;4, CDKC2, AT5G45190

RNA biosynthesis > RNA polymerase II-dependent transcription > phosphorylation/dephosphorylation > polymerase-II phosphatase (Fcp1) (1):
CPL4
